Path2Models BMID000000141880: Sphingolipid metabolism
Organism: Mycobacterium ulcerans (strain Agy99)
1 reaction and 3 genes.
The model assigns no subsystems; reactions are grouped by the KEGG pathway of their KEGG reaction, so a group may be only a fragment of its pathway. Arrows are two-way because the pipeline did not curate directions.

1. 3'-Phosphoadenylylsulfate:galactosylceramide 3'-sulfotransferase, EC 2.8.2.11
   galactosylceramide sulfate + adenosine 3',5'-bisphosphate <=> 3'-phosphoadenosine-5'-phosphosulfate + D-galactosyl-N-acylsphingosine  (intracellular)
   Genes: MetaCyc_GCUY_1945_MONOMER or MetaCyc_GCUY_1946_MONOMER or MetaCyc_GCUY_2981_MONOMER

Genes: MetaCyc_GCUY_1945_MONOMER, MetaCyc_GCUY_1946_MONOMER, MetaCyc_GCUY_2981_MONOMER